2-deoxy-D-ribose 1-phosphate degradation in Larkinella rosea

Class: Carbohydrate degradation. Proteins placed by automatic annotation (unreviewed entries).

Sub-pathway: D-glyceraldehyde 3-phosphate and acetaldehyde from 2-deoxy-alpha-D-ribose 1-phosphate
Step 2 of 2: deoxyribose-phosphate aldolase (EC 4.1.2.4). Genes: deoC (EHT25_01180, A0A3P1BZE2)
  2-deoxy-D-ribose 5-phosphate = D-glyceraldehyde 3-phosphate + acetaldehyde [RHEA:12821]
